Organism: Prauserella sediminis. Proteins placed by automatic annotation (unreviewed entries).

Sub-pathway: S-adenosylmethioninamine from S-adenosyl-L-methionine
Step 1 of 1: adenosylmethionine decarboxylase (EC 4.1.1.50). Genes: speH (FB384_003958, A0A839XQN8)
  S-adenosyl-L-methionine + H(+) = S-adenosyl 3-(methylsulfanyl)propylamine + CO2 [RHEA:15981]

Pathway: S-adenosylmethioninamine biosynthesis (amine and polyamine biosynthesis) in Prauserella sediminis.
